Organism: Erysiphe neolycopersici. Proteins placed by automatic annotation (unreviewed entries).

Sub-pathway: (R)-mevalonate from acetyl-CoA
Step 3 of 3: hydroxymethylglutaryl-CoA reductase (NADPH) (EC 1.1.1.34). Genes: OnM2_072006 (A0A420HJU4)
  (R)-mevalonate + 2 NADP(+) + CoA = (3S)-3-hydroxy-3-methylglutaryl-CoA + 2 NADPH + 2 H(+) [RHEA:15989]

Pathway: (R)-mevalonate biosynthesis (metabolic intermediate biosynthesis) in Erysiphe neolycopersici.
